superpathway of 5-aminoimidazole ribonucleotide biosynthesis in Saccharina japonica
Subsystem of sjapgem S.japonica carotenoid curated, a genome-scale metabolic model of Saccharina japonica. It holds 4 reactions and 6 genes.

reaction | equation | compartment | EC | gene rule | PMID
phosphoribosylamine-glycine ligase | 5-phospho-β-D-ribosylamine + ATP + glycine => H+ + ADP + phosphate + N1-(5-phospho-β-D-ribosyl)glycinamide | cytosol | - | SJ06408 | -
phosphoribosylformylglycinamide cyclo-ligase | ATP + 2-(formamido)-N1-(5-phospho-β-D-ribosyl)acetamidine => H+ + ADP + phosphate + 5-amino-1-(5-phospho-β-D-ribosyl)imidazole | cytosol | - | SJ06408 | -
phosphoribosylformylglycinamide synthetase | ATP + N2-formyl-N1-(5-phospho-β-D-ribosyl)glycinamide + L-glutamine + H2O => ADP + phosphate + 2-(formamido)-N1-(5-phospho-β-D-ribosyl)acetamidine + H+ + L-glutamate | cytosol | - | (SJ09236) or (SJ09235) | -
amidophosphoribosyltransferase | 5-phospho-β-D-ribosylamine + diphosphate + L-glutamate <=> 5-phospho-α-D-ribose 1-diphosphate + L-glutamine + H2O | cytosol | - | (SJ20754) or (SJ04979) or (SJ15928) | -

Genes: SJ06408, SJ09236, SJ09235, SJ20754, SJ04979, SJ15928